Carbohydrate metabolism > nucleotide sugar biosynthesis > UDP-D-glucuronic acid biosynthesis > UDP-D-glucose 6-dehydrogenase
Micromonas commoda, MapMan bin assignment (PLAZA 5.0)

Identifier: 3.13.3.1
Parent bin: Carbohydrate metabolism > nucleotide sugar biosynthesis > UDP-D-glucuronic acid biosynthesis

Genes assigned to this bin (1):
- MCO16G201
